L-tryptophan biosynthesis in Convivina intestini

Class: Amino-acid biosynthesis. Proteins placed by automatic annotation (unreviewed entries).

Sub-pathway: L-tryptophan from chorismate
Step 1 of 5: anthranilate synthase (EC 4.1.3.27). Genes: trpE (C7384_101155, A0A2U1DEZ7)
  chorismate + L-glutamine = anthranilate + pyruvate + L-glutamate + H(+) [RHEA:21732]
Step 2 of 5: anthranilate phosphoribosyltransferase (EC 2.4.2.18). Genes: trpD (C7384_101151, A0A2U1DEX3)
  N-(5-phospho-beta-D-ribosyl)anthranilate + diphosphate = 5-phospho-alpha-D-ribose 1-diphosphate + anthranilate [RHEA:11768]
Step 3 of 5: phosphoribosylanthranilate isomerase (EC 5.3.1.24). Genes: trpF (C7384_101153, A0A2U1DEZ1)
  N-(5-phospho-beta-D-ribosyl)anthranilate = 1-(2-carboxyphenylamino)-1-deoxy-D-ribulose 5-phosphate [RHEA:21540]
Step 4 of 5: indole-3-glycerol-phosphate synthase (EC 4.1.1.48). Genes: trpC (C7384_101152, A0A2U1DEY0)
  1-(2-carboxyphenylamino)-1-deoxy-D-ribulose 5-phosphate + H(+) = (1S,2R)-1-C-(indol-3-yl)glycerol 3-phosphate + CO2 + H2O [RHEA:23476]
Step 5 of 5: tryptophan synthase (EC 4.2.1.20). Genes: trpB (C7384_101150, A0A2U1DEX4), trpA (C7384_101154, A0A2U1DF88)
  (1S,2R)-1-C-(indol-3-yl)glycerol 3-phosphate + L-serine = D-glyceraldehyde 3-phosphate + L-tryptophan + H2O [RHEA:10532]
